Protein homeostasis > ubiquitin-proteasome system > ubiquitin-fold protein conjugation > RUB/NEDD8 conjugation (neddylation) > RUB ligase E3 activities
Selaginella moellendorffii, MapMan bin assignment (PLAZA 5.0)

Identifier: 19.2.2.3.4
Parent bin: Protein homeostasis > ubiquitin-proteasome system > ubiquitin-fold protein conjugation > RUB/NEDD8 conjugation (neddylation)
Child terms with annotated genes: Protein homeostasis > ubiquitin-proteasome system > ubiquitin-fold protein conjugation > RUB/NEDD8 conjugation (neddylation) > RUB ligase E3 activities > RUB ligase E3 protein (DCN1) (2)

Protein homeostasis > ubiquitin-proteasome system > ubiquitin-fold protein conjugation > RUB/NEDD8 conjugation (neddylation) > RUB ligase E3 activities > RUB ligase E3 protein (DCN1) (2):
SMO198G0075 SMO364G0004
